Organism: Cutibacterium avidum ATCC 25577. Proteins placed by automatic annotation (unreviewed entries).

Member: pyridoxal 5'-phosphate synthase (glutamine hydrolyzing) (EC 4.3.3.6). Genes: pdxS (HMPREF9153_1995, G4CZX3)
  aldehydo-D-ribose 5-phosphate + D-glyceraldehyde 3-phosphate + L-glutamine = pyridoxal 5'-phosphate + L-glutamate + phosphate + 3 H2O + H(+) [RHEA:31507]
Member: pyridoxal 5'-phosphate synthase (glutamine hydrolyzing) (EC 4.3.3.6); glutaminase (EC 3.5.1.2). Genes: pdxT (HMPREF9153_1994, G4CZX2)
  aldehydo-D-ribose 5-phosphate + D-glyceraldehyde 3-phosphate + L-glutamine = pyridoxal 5'-phosphate + L-glutamate + phosphate + 3 H2O + H(+) [RHEA:31507]
  L-glutamine + H2O = L-glutamate + NH4(+) [RHEA:15889]

Pathway: pyridoxal 5'-phosphate biosynthesis (cofactor biosynthesis) in Cutibacterium avidum ATCC 25577.
